Pathway: Glycerophospholipid metabolism - Cenarchaeum symbiosum
KEGG pathway csy00564
Organism: Cenarchaeum symbiosum (Prokaryotes > Archaea > Nitrososphaerota > Cenarchaeum)
Genes are placed on KEGG's reference pathway by orthology. The organism may not use every step.
Class: Metabolism > Lipid metabolism

[Reactions]
Glycerone phosphate => sn-Glycerol 1-phosphate. sn-Glycerol 1-phosphate + NAD+ <=> Glycerone phosphate + NADH + H+ (R05679, EC 1.1.1.261). Catalysed by glycerol-1-phosphate dehydrogenase [NAD(P)+]: CENSYa_1547.
sn-Glycerol 1-phosphate => 3-(O-Geranylgeranyl)-sn-glycerol 1-phosphate. Geranylgeranyl diphosphate + sn-Glycerol 1-phosphate <=> Diphosphate + 3-(O-Geranylgeranyl)-sn-glycerol 1-phosphate (R04158, EC 2.5.1.41). Catalysed by phosphoglycerol geranylgeranyltransferase: CENSYa_1828.
2,3-Bis-(O-geranylgeranyl)-sn-glycerol 1-phosphate => 2,3-Bis-(O-phytanyl)-sn-glycerol 1-phosphate. 2,3-Bis-(O-phytanyl)-sn-glycerol 1-phosphate + 8 NAD+ <=> 2,3-Bis-(O-geranylgeranyl)-sn-glycerol 1-phosphate + 8 NADH + 8 H+ (R10325, EC 1.3.1.101). Catalysed by digeranylgeranylglycerophospholipid reductase: CENSYa_1317, CENSYa_0520.
2,3-Bis-(O-geranylgeranyl)-sn-glycerol 1-phosphate => 2,3-Bis-(O-phytanyl)-sn-glycerol 1-phosphate. 2,3-Bis-(O-phytanyl)-sn-glycerol 1-phosphate + 8 NADP+ <=> 2,3-Bis-(O-geranylgeranyl)-sn-glycerol 1-phosphate + 8 NADPH + 8 H+ (R10326, EC 1.3.1.101). Catalysed by digeranylgeranylglycerophospholipid reductase: CENSYa_1317, CENSYa_0520.
2,3-Bis-(O-geranylgeranyl)-sn-glycerol 1-phosphate => 2,3-Bis-(O-phytanyl)-sn-glycerol 1-phosphate. 2,3-Bis-(O-phytanyl)-sn-glycerol 1-phosphate + Acceptor <=> 2,3-Bis-(O-geranylgeranyl)-sn-glycerol 1-phosphate + Reduced acceptor (R10331, EC 1.3.7.11). Catalysed by digeranylgeranylglycerophospholipid reductase: CENSYa_1317, CENSYa_0520.
Glycerone phosphate => sn-Glycerol 1-phosphate. sn-Glycerol 1-phosphate + NADP+ <=> Glycerone phosphate + NADPH + H+ (R05680, EC 1.1.1.261). Catalysed by glycerol-1-phosphate dehydrogenase [NAD(P)+]: CENSYa_1547.
